Peptidoglycan biosynthesis in unclassified Ruminococcaceae (metagenomic species pangenome msp_1177)
Subsystem of Gut microbiome atlas model msp_1177, a genome-scale metabolic model of unclassified Ruminococcaceae (metagenomic species pangenome msp_1177). It holds 7 reactions.
The model file names no subsystems; reactions are grouped by the subsystem or pathway that their identifiers have in BiGG, VMH, KEGG or MetaCyc, so a group may be only a fragment of its pathway.

1. UDP-N-acetylmuramoyl-L-alanyl-D-glutamyl-L-lysine:alanyl-D-alanine, EC 6.3.2.10
   ATP + Ala-Ala + UDP-N-acetylmuramoyl-L-alanyl-D-glutamyl-L-lysine => ADP + Phosphate + H+ + UDP-N-acetylmuramoyl-L-alanyl-D-glutamyl-L-lysyl-D-alanyl-D-alanine  (cytosol)

2. UDP-N-acetylmuramoyl-L-alanyl-D-glutamyl-L-lysine:alanyl-D-alanine, EC 6.3.2.10
   ATP + Ala-Ala + UDP-N-acetylmuramoyl-L-alanyl-gamma-D-glutamyl-L-lysine => ADP + Phosphate + H+ + UDPMurAc(oyl-L-Ala-D-gamma-Glu-L-Lys-D-Ala-D-Ala)  (cytosol)

3. UDPMurAc(oyl-L-Ala-D-gamma-Glu-L-Lys-D-Ala-D-Ala):undecaprenyl-, EC 2.7.8.13
   Undecaprenylphosphate + UDPMurAc(oyl-L-Ala-D-gamma-Glu-L-Lys-D-Ala-D-Ala) <=> UMP + MurAc(oyl-L-Ala-D-gamma-Glu-L-Lys-D-Ala-D-Ala)-diphospho- undecaprenol  (cytosol)

4. UDPMurAc(oyl-L-Ala-D-gamma-Glu-L-Lys-D-Ala-D-Ala):undecaprenyl-, EC 2.7.8.13
   Undecaprenylphosphate + UDP-N-acetylmuramoyl-L-alanyl-D-glutamyl-6-carboxy-L-lysyl-D-alanyl- D-alanine <=> UMP + Undecaprenyl-diphospho-N-acetylmuramoyl-L-alanyl-D-glutamyl-meso-2-6-diaminopimeloyl-D-alanyl-D-alanine  (cytosol)

5. UDP-N-acetylglucosamine-N-acetylmuramyl-(pentapeptide)pyrophosphoryl-undecaprenol N-acetylglucosamine transferase, EC 2.4.1.227
   UDP-N-acetylglucosamine + Undecaprenyl-diphospho-N-acetylmuramoyl-L-alanyl-D-glutamyl-meso-2-6-diaminopimeloyl-D-alanyl-D-alanine <=> UDP + Undecaprenyl-diphospho-N-acetylmuramoyl--N-acetylglucosamine-L-ala-D-glu-meso-2-6-diaminopimeloyl-D-ala-D-ala  (cytosol)

6. Undecaprenyl-diphospho-N-acetylmuramoyl-(N-acetylglucosamine)-, EC 6.3.1.2
   ATP + NH3 + Undecaprenyl-diphospho-N-acetylmuramoyl-(N-acetylglucosamine)-L-alanyl-gamma-D-glutamyl-L-lysyl-D-alanyl-D-alanine => ADP + Phosphate + H+ + Undecaprenyl-diphospho-N-acetylmuramoyl-(N-acetylglucosamine)-L-alanyl-D-isoglutaminyl-L-lysyl-D-alanyl-D-alanine  (cytosol)

7. Undecaprenyl-diphosphate phosphohydrolase, EC 3.6.1.27
   H2O + Bactoprenyl diphosphate => Phosphate + H+ + Undecaprenylphosphate  (cytosol)